Dchs2
Organism: Rattus norvegicus (translated from human by orthology)
Evidence: text mining, prediction, high-throughput screens or automatic expansion of pathway diagrams; not curated as such by hand
Identifier: F1M5X7

Text-mined or predicted regulation:
- Transcription factors without a cited paper, each regulates transcription of Dchs2: A0A8I5ZMQ8 [PAZAR, ReMap, DoRothEA confidence B]; A0A8I6ADX8, Meis2, Satb1, Zeb2, Zzz3 [ReMap, DoRothEA confidence D]; A6IHU9, Egr1, Ets1, Fos, Hnf4a, Mitf [PAZAR, DoRothEA confidence D]; Foxa1 [HOCOMOCO, JASPAR, PAZAR, DoRothEA confidence C]; Mafg [HOCOMOCO, JASPAR, ReMap, DoRothEA confidence C]; Zfp263 [HOCOMOCO, PAZAR, DoRothEA confidence C]